Clusters of the STRING functional association network
Organism: Oryza meridionalis

Quinone: A0A0E0D5M2, ndhF, ndhI, ndhA, ndhJ
Mixed, incl. Electron transport coupled proton transport, and Photosystem II protein: A0A0E0C791, A0A0E0CIS1, A0A0E0DU75, A0A0E0DVR6, A0A0E0EN62, A0A0E0EN67
Cytochrome complex, and Cytochrome c, class IA/ IB: A0A0E0C4K9, A0A0E0C6P0, A0A0E0CDD8, A0A0E0CGV7, A0A0E0CSE9, A0A0E0CT05, A0A0E0CT06, A0A0E0CW45, A0A0E0CX42, A0A0E0D7H9, A0A0E0DDB1, A0A0E0DKE3, A0A0E0DRJ2, A0A0E0DWP2, A0A0E0DZ16, A0A0E0EJJ6, A0A0E0ETR9, A0A0E0F2V4
Cytochrome complex, and Peptidase M16, N-terminal: A0A0E0C4K9, A0A0E0C6P0, A0A0E0CDD8, A0A0E0CSE9, A0A0E0CT06, A0A0E0D7H9, A0A0E0DDB1, A0A0E0DKE3, A0A0E0EJJ6, A0A0E0F2V4
Respiratory chain complex IV, and Cytochrome b-c1 complex subunit 7: A0A0E0C4K9, A0A0E0CSE9, A0A0E0D7H9, A0A0E0EJJ6, A0A0E0F2V4
Peptidase M16, zinc-binding site, and Ubiquinol-cytochrome-c reductase activity: A0A0E0CT05, A0A0E0CW45, A0A0E0CX42, A0A0E0DZ16, A0A0E0ETR9
Mitochondrial respiratory chain complex I assembly, and Complex I intermediate-associated protein 30 (CIA30): A0A0E0C0J7, A0A0E0C420, A0A0E0CIE9, A0A0E0D5S5, A0A0E0DGA9, A0A0E0DU77, A0A0E0DVH1, A0A0E0E8K1
NADH dehydrogenase complex, and Cytochrome c-type biogenesis: A0A0E0C6S8, A0A0E0C7S3, A0A0E0C828, A0A0E0CBV4, A0A0E0CKY1, A0A0E0CM50, A0A0E0CQN1, A0A0E0DCD9, A0A0E0DLC0, A0A0E0DT46, A0A0E0DXU5, A0A0E0DZW7, A0A0E0E6J3, A0A0E0EBK7, A0A0E0EF46, A0A0E0ELB6, A0A0E0ELT2, A0A0E0ETT4, A0A0E0F0T5
NADH dehydrogenase complex, and Cytochrome c-type biogenesis: A0A0E0C7S3, A0A0E0C828, A0A0E0CBV4, A0A0E0CKY1, A0A0E0CM50, A0A0E0CQN1, A0A0E0DCD9, A0A0E0DT46, A0A0E0E6J3, A0A0E0EBK7, A0A0E0ELT2, A0A0E0ETT4, A0A0E0F0T5
NADH dehydrogenase [ubiquinone] 1 beta subcomplex subunit 2, plant/fungi, and NADH dehydrogenase complex: A0A0E0C7S3, A0A0E0DT46, A0A0E0E6J3, A0A0E0EBK7, A0A0E0ELT2, A0A0E0F0T5
Transcription repressor KANADI, and Germin, manganese binding site: A0A0E0CQ55, A0A0E0EBM5, A0A0E0EIQ1, A0A0E0EIQ8, A0A0E0ESI3
Cleavage site for pathogenic type III effector avirulence factor Avr, and Germin: A0A0E0C6T0, A0A0E0C8P3, A0A0E0CEA3, A0A0E0CKW8, A0A0E0D9J8, A0A0E0DF70, A0A0E0DN53, A0A0E0DP84, A0A0E0E431, A0A0E0E615, A0A0E0F715
Cleavage site for pathogenic type III effector avirulence factor Avr, and ADP binding: A0A0E0C8P3, A0A0E0CEA3, A0A0E0CKW8, A0A0E0D9J8, A0A0E0E615, A0A0E0F715
Alpha/beta hydrolase fold, and Flavin monooxygenase-like: A0A0E0BXB1, A0A0E0C1Z6, A0A0E0C7H4, A0A0E0C9V1, A0A0E0CBR0, A0A0E0CDP8, A0A0E0CIX1, A0A0E0CIY9, A0A0E0CS93, A0A0E0CS94, A0A0E0CW87, A0A0E0CY44, A0A0E0D808, A0A0E0DBM1, A0A0E0DBM2, A0A0E0DDH5, A0A0E0DPJ8, A0A0E0DRC4, A0A0E0DU38, A0A0E0DWW1, A0A0E0DWW2, A0A0E0DWW6, A0A0E0DYE4, A0A0E0DYE6, A0A0E0DYE7, A0A0E0DYI8, A0A0E0DYU6, A0A0E0E525, A0A0E0E527, A0A0E0E7Q6, A0A0E0EBM8, A0A0E0ECA7, A0A0E0ECB3, A0A0E0ECB4, A0A0E0EF48, A0A0E0EF53, A0A0E0EF54, A0A0E0EF55, A0A0E0ENP5, A0A0E0ESI9, A0A0E0ESJ0, A0A0E0ESX8, A0A0E0ESY2, A0A0E0EW70, A0A0E0F419, A0A0E0F420, A0A0E0F424, A0A0E0F4W5, A0A0E0F8A9, A0A0E0F985, A0A0E0F987, A0A0E0F9B0, A0A0E0F9B1, A0A0E0FD18
Alpha/beta hydrolase fold, and Flavin monooxygenase-like: A0A0E0BXB1, A0A0E0C1Z6, A0A0E0C7H4, A0A0E0CBR0, A0A0E0CDP8, A0A0E0CIX1, A0A0E0CIY9, A0A0E0CW87, A0A0E0D808, A0A0E0DBM1, A0A0E0DBM2, A0A0E0DDH5, A0A0E0DPJ8, A0A0E0DU38, A0A0E0DWW1, A0A0E0DWW2, A0A0E0DWW6, A0A0E0DYE4, A0A0E0DYE6, A0A0E0DYE7, A0A0E0DYI8, A0A0E0E525, A0A0E0E527, A0A0E0E7Q6, A0A0E0EBM8, A0A0E0ECA7, A0A0E0ECB3, A0A0E0EF53, A0A0E0EF54, A0A0E0EF55, A0A0E0ESI9, A0A0E0ESJ0, A0A0E0ESX8, A0A0E0ESY2, A0A0E0EW70, A0A0E0F419, A0A0E0F420, A0A0E0F424, A0A0E0F4W5, A0A0E0F985, A0A0E0F987, A0A0E0F9B0, A0A0E0F9B1
Flavin monooxygenase FMO, and Alpha/beta hydrolase fold: A0A0E0C1Z6, A0A0E0C7H4, A0A0E0CBR0, A0A0E0CDP8, A0A0E0CIX1, A0A0E0CIY9, A0A0E0CW87, A0A0E0D808, A0A0E0DBM2, A0A0E0DDH5, A0A0E0DPJ8, A0A0E0DU38, A0A0E0DWW1, A0A0E0DWW2, A0A0E0DWW6, A0A0E0DYE4, A0A0E0E525, A0A0E0E7Q6, A0A0E0EBM8, A0A0E0EF55, A0A0E0ESI9, A0A0E0ESJ0, A0A0E0ESY2, A0A0E0EW70, A0A0E0F419, A0A0E0F424, A0A0E0F985, A0A0E0F9B0, A0A0E0F9B1
Flavin monooxygenase FMO, and Alpha/beta hydrolase fold: A0A0E0CIX1, A0A0E0CIY9, A0A0E0DBM2, A0A0E0DDH5, A0A0E0DPJ8, A0A0E0DU38, A0A0E0DWW2, A0A0E0DYE4, A0A0E0E7Q6, A0A0E0ESI9, A0A0E0ESY2, A0A0E0EW70, A0A0E0F424, A0A0E0F985, A0A0E0F9B0
Flavin monooxygenase FMO, and Alpha/beta hydrolase fold: A0A0E0CIY9, A0A0E0DBM2, A0A0E0DPJ8, A0A0E0DYE4, A0A0E0F424, A0A0E0F985
Flavin-binding monooxygenase-like, and Lipase, GDXG, putative histidine active site: A0A0E0CIX1, A0A0E0DDH5, A0A0E0DU38, A0A0E0DWW2, A0A0E0E7Q6, A0A0E0ESI9, A0A0E0EW70
Mixed, incl. Flavin monooxygenase FMO, and Lipase, GDXG, putative histidine active site: A0A0E0C1Z6, A0A0E0C7H4, A0A0E0CBR0, A0A0E0CDP8, A0A0E0CW87, A0A0E0D808, A0A0E0DWW1, A0A0E0DWW6, A0A0E0E525, A0A0E0EBM8, A0A0E0EF55, A0A0E0ESJ0, A0A0E0F419, A0A0E0F9B1
Mixed, incl. N,N-dimethylaniline monooxygenase activity, and Lipase, GDXG, putative histidine active site: A0A0E0C7H4, A0A0E0CBR0, A0A0E0CDP8, A0A0E0D808, A0A0E0DWW1, A0A0E0EBM8
Lipase, GDXG, putative histidine active site, and Flavin monooxygenase FMO: A0A0E0C1Z6, A0A0E0CW87, A0A0E0ESJ0, A0A0E0F419, A0A0E0F9B1
Alpha/beta hydrolase fold, and Flavin-binding monooxygenase-like: A0A0E0DBM1, A0A0E0DYE6, A0A0E0DYE7, A0A0E0DYI8, A0A0E0E527, A0A0E0ECB3, A0A0E0EF53, A0A0E0EF54, A0A0E0ESX8, A0A0E0F420, A0A0E0F987
Alpha/beta hydrolase fold, and Flavin-binding monooxygenase-like: A0A0E0DYE6, A0A0E0DYE7, A0A0E0ECB3, A0A0E0EF53, A0A0E0ESX8, A0A0E0F420
Flavin monooxygenase-like, and Lipase, GDXG, putative serine active site: A0A0E0DBM1, A0A0E0DYI8, A0A0E0E527, A0A0E0EF54, A0A0E0F987
Alpha/beta hydrolase fold, and Pectinesterase inhibitor activity: A0A0E0C9V1, A0A0E0CS93, A0A0E0CS94, A0A0E0CY44, A0A0E0DRC4, A0A0E0DYU6, A0A0E0ECB4, A0A0E0EF48, A0A0E0F8A9, A0A0E0FD18
Pectinesterase inhibitor activity, and Polygalacturonase activity: A0A0E0C9V1, A0A0E0CS93, A0A0E0CS94, A0A0E0F8A9, A0A0E0FD18
Mixed, incl. Small GTPase, and RAC1 GTPase cycle: A0A0E0BZF7, A0A0E0C1W3, A0A0E0C415, A0A0E0C4L4, A0A0E0C678, A0A0E0C7R6, A0A0E0CAB0, A0A0E0CC16, A0A0E0CI04, A0A0E0CJL8, A0A0E0CQP7, A0A0E0CR28, A0A0E0CR81, A0A0E0CRC4, A0A0E0CTM7, A0A0E0CX09, A0A0E0CY89, A0A0E0CZX4, A0A0E0D0K6, A0A0E0D0W3, A0A0E0D0W4, A0A0E0D1J6, A0A0E0D3U9, A0A0E0D4Q5, A0A0E0D6B7, A0A0E0D8Z7, A0A0E0DBX8, A0A0E0DIQ1, A0A0E0DKT0, A0A0E0DP98, A0A0E0DTU4, A0A0E0DVP5, A0A0E0DY86, A0A0E0DZJ5, A0A0E0E0R5, A0A0E0E1W3, A0A0E0EDC6, A0A0E0EEV8, A0A0E0ENQ5, A0A0E0EQ87, A0A0E0EU23, A0A0E0EWD8, A0A0E0F0N3, A0A0E0F3C8, A0A0E0FAJ2, A0A0E0FCV3, A0A0E0FCV7, A0A0E0FCV8
Mixed, incl. HI0933-like protein, and This short possible domain is found in a variety of plant transcription factors that contain GATA domains as well as other motifs. Although previously known as the Zim domain this is now called the tify domain after its most conserved amino acids. ...: A0A0E0C4X4, A0A0E0CW80, A0A0E0DBM0, A0A0E0ESX9, A0A0E0F0U6, A0A0E0F0V2
Mixed, incl. Small GTPase mediated signal transduction, and Small GTPase: A0A0E0BZF7, A0A0E0C415, A0A0E0C4L4, A0A0E0C678, A0A0E0C7R6, A0A0E0CAB0, A0A0E0CC16, A0A0E0CJL8, A0A0E0CQP7, A0A0E0CR28, A0A0E0CRC4, A0A0E0CTM7, A0A0E0CX09, A0A0E0CY89, A0A0E0CZX4, A0A0E0D0K6, A0A0E0D0W3, A0A0E0D0W4, A0A0E0D1J6, A0A0E0D3U9, A0A0E0D4Q5, A0A0E0D6B7, A0A0E0D8Z7, A0A0E0DBX8, A0A0E0DIQ1, A0A0E0DKT0, A0A0E0DP98, A0A0E0DTU4, A0A0E0DZJ5, A0A0E0E0R5, A0A0E0E1W3, A0A0E0EDC6, A0A0E0ENQ5, A0A0E0EU23, A0A0E0EWD8, A0A0E0F0N3, A0A0E0FCV3, A0A0E0FCV7, A0A0E0FCV8
TIFY/JAZ family, and Transport inhibitor response 1 domain: A0A0E0BZM8, A0A0E0C4X3, A0A0E0CAF4, A0A0E0CCF2, A0A0E0CM78, A0A0E0CR26, A0A0E0CW79, A0A0E0CW81, A0A0E0CYG7, A0A0E0D157, A0A0E0D1W2, A0A0E0DEY2, A0A0E0DJA6, A0A0E0DS93, A0A0E0DUP8, A0A0E0DYU4, A0A0E0DYU5, A0A0E0E7J4, A0A0E0EEB6, A0A0E0EIA7, A0A0E0ELP1, A0A0E0ENK8, A0A0E0ESL7
TIFY/JAZ family, and Transcription factor AIB/MYC-like: A0A0E0BZM8, A0A0E0CAF4, A0A0E0CCF2, A0A0E0CR26, A0A0E0CW79, A0A0E0CW81, A0A0E0CYG7, A0A0E0D157, A0A0E0D1W2, A0A0E0DJA6, A0A0E0DS93, A0A0E0DUP8, A0A0E0E7J4, A0A0E0EEB6, A0A0E0EIA7, A0A0E0ELP1, A0A0E0ENK8, A0A0E0ESL7
TIFY/JAZ family, and Transcription factor AIB/MYC-like: A0A0E0BZM8, A0A0E0CAF4, A0A0E0CCF2, A0A0E0CR26, A0A0E0CYG7, A0A0E0D157, A0A0E0D1W2, A0A0E0DJA6, A0A0E0DS93, A0A0E0EEB6, A0A0E0ELP1, A0A0E0ENK8, A0A0E0ESL7
This short possible domain is found in a variety of plant transcription factors that contain GATA domains as well as other motifs. Although previously known as the Zim domain this is now called the tify domain after its most conserved amino acids. ..., and Transport inhibitor response 1 domain: A0A0E0CYG7, A0A0E0D157, A0A0E0DJA6, A0A0E0DS93, A0A0E0EEB6
Mixed, incl. Small GTPase mediated signal transduction, and Small GTPase: A0A0E0BZF7, A0A0E0C415, A0A0E0C4L4, A0A0E0C678, A0A0E0C7R6, A0A0E0CAB0, A0A0E0CC16, A0A0E0CJL8, A0A0E0CQP7, A0A0E0CR28, A0A0E0CRC4, A0A0E0CTM7, A0A0E0CX09, A0A0E0CY89, A0A0E0CZX4, A0A0E0D0W4, A0A0E0D3U9, A0A0E0D6B7, A0A0E0D8Z7, A0A0E0DBX8, A0A0E0DIQ1, A0A0E0DP98, A0A0E0DTU4, A0A0E0DZJ5, A0A0E0E1W3, A0A0E0EDC6, A0A0E0ENQ5, A0A0E0EU23, A0A0E0EWD8, A0A0E0FCV7, A0A0E0FCV8
Transcription factor AIB/MYC-like, and TIFY/JAZ family: A0A0E0BZM8, A0A0E0CCF2, A0A0E0ELP1, A0A0E0ENK8, A0A0E0ESL7
Mixed, incl. Small GTPase mediated signal transduction, and Rho GTPase activation protein: A0A0E0BZF7, A0A0E0C415, A0A0E0C7R6, A0A0E0CC16, A0A0E0CJL8, A0A0E0CQP7, A0A0E0CR28, A0A0E0CRC4, A0A0E0CTM7, A0A0E0CX09, A0A0E0CY89, A0A0E0CZX4, A0A0E0D0W4, A0A0E0D6B7, A0A0E0D8Z7, A0A0E0DIQ1, A0A0E0DTU4, A0A0E0DZJ5, A0A0E0E1W3, A0A0E0EDC6, A0A0E0ENQ5, A0A0E0EU23, A0A0E0FCV8
Auxin biosynthetic process, and Amidase activity: A0A0E0BXQ6, A0A0E0BY05, A0A0E0BZ92, A0A0E0C0M0, A0A0E0C0M1, A0A0E0C685, A0A0E0CAQ1, A0A0E0CQ19, A0A0E0CVK0, A0A0E0D811, A0A0E0D881, A0A0E0DAA7, A0A0E0DAX9, A0A0E0DAY1, A0A0E0DAY7, A0A0E0DAY8, A0A0E0DMN1, A0A0E0E7T1, A0A0E0EA64, A0A0E0EA67, A0A0E0EAM5, A0A0E0EVM5, A0A0E0EVY7, A0A0E0EVY8, A0A0E0F3E9, A0A0E0FAD5, A0A0E0FCI6
Auxin biosynthetic process, and Amidase activity: A0A0E0BXQ6, A0A0E0BY05, A0A0E0BZ92, A0A0E0C685, A0A0E0CVK0, A0A0E0D811, A0A0E0D881, A0A0E0DAA7, A0A0E0DAX9, A0A0E0DAY1, A0A0E0DAY7, A0A0E0DAY8, A0A0E0DMN1, A0A0E0EAM5, A0A0E0EVM5, A0A0E0EVY7, A0A0E0EVY8, A0A0E0F3E9, A0A0E0FAD5, A0A0E0FCI6
Amidase activity, and Aldehyde oxidase activity: A0A0E0D811, A0A0E0D881, A0A0E0DAA7, A0A0E0DAX9, A0A0E0DAY1, A0A0E0EAM5, A0A0E0EVM5, A0A0E0EVY7, A0A0E0EVY8, A0A0E0FAD5, A0A0E0FCI6
